Organism: Malurus elegans. Proteins placed by automatic annotation (unreviewed entries).

Sub-pathway: AMP from 3',5'-cyclic AMP
Step 1 of 1: 3',5'-cyclic-AMP phosphodiesterase (EC 3.1.4.53). Genes: Pde4d_2 (MALELE_R03709, A0A7K6GGU1)
  3',5'-cyclic AMP + H2O = AMP + H(+) [RHEA:25277]

Not placed at a step:
Other members. Genes: Pde8a (MALELE_R00926, A0A7K6H7D8)

Pathway: 3',5'-cyclic AMP degradation (purine metabolism) in Malurus elegans.
